Organism: Ectobacillus JY-23, genome GCF_023022965.1 (Bacilli); 9 of 27 orthologous groups of one pathway present.

- GspE, Type II secretion system/type IV pilus assembly ATPase GspE/PulE/PilB (COG2804): MUG87_RS00265 (WP_247084477.1, 549 aa), MUG87_RS07775 (WP_247086924.1, 350 aa)
- GspF, Type II secretion system/type IV pilus membrane platform protein GspF/PulF/PilC (COG1459): MUG87_RS00275 (WP_247084481.1, 401 aa), MUG87_RS07770 (WP_247086923.1, 345 aa)
- GspL, Type II secretion system/type IV pilus alignment protein GspL/PulL/PilM (COG4972): MUG87_RS00290 (WP_247084484.1, 312 aa)
- GspM, Type II secretion system/type IV pilus alignment protein GspM/PulM/PilN (COG3166): MUG87_RS00295 (WP_247084485.1, 189 aa)
- GspO, Type II secretion system/type IV prepilin peptidase GspO/PulO/PilD (COG1989): MUG87_RS00285 (WP_281503666.1, 248 aa)
- GspO, Type II secretion system/type IV prepilin peptidase GspO/PulO/PilD (COG2165): MUG87_RS00280 (WP_247084483.1, 149 aa), MUG87_RS07760 (WP_247086921.1, 149 aa)
- PilO, Type II secretion system/type IV pilus alignment protein PilO (COG3167): MUG87_RS00300 (WP_247084486.1, 225 aa)
- PilT, Type IV pilus retraction ATPase PilT/PilU (COG2805): MUG87_RS00270 (WP_247084479.1, 342 aa)
- PilV, Type IV pilus minor pilin/pseudopilin PilV (COG4967): MUG87_RS00250 (WP_247084471.1, 209 aa)
Not found in this genome: EpsS (COG6003), FimT (COG4970), GspC (COG3031), GspD (COG1450), GspN (COG6001), GspS (COG6002), ComE (COG4796), PulJ (COG4795), FimV (COG3170), PilA (COG4969), PilE (COG4968), PilF (COG3063), PilJ (COG6004), PilW (COG4966), PilX (COG4726), PilY1 (COG3419), PilX2 (COG6006), PilY2 (COG6005)

Pathway or system: Type II secretion/Type IV pili.
